Murein Biosynthesis in Paenibacillus herberti R33
Subsystem of EMBL GEMs Paenibacillus herberti R33, a genome-scale metabolic model of Paenibacillus herberti R33. It holds 11 reactions and 6 genes.
The model file names no subsystems; reactions are grouped by the subsystem or pathway that their identifiers have in BiGG, VMH, KEGG or MetaCyc, so a group may be only a fragment of its pathway.

reaction | equation | compartment | EC | gene rule | PMID
Murein D,D-carboxypeptidase (murein5p3p) (periplasm) | H2O + Two linked disacharide pentapeptide and tripeptide murein units (uncrosslinked, middle of chain) → D-Alanine + Two linked disacharide tetrapeptide and tripeptide murein units (uncrosslinked, middle of chain) | periplasm | 3.4.16.4 | WP_089524618.1 or WP_089525422.1 | -
Murein polymerizing transglycosylase | 2 Undecaprenyl-diphospho-N-acetylmuramoyl-(N-acetylglucosamine)-L-ala-D-glu-meso-2,6-diaminopimeloyl-D-ala-D-ala [cytosol] → 2 H+ [cytosol] + 2 Undecaprenyl diphosphate [cytosol] + Two linked disacharide pentapeptide murein units (uncrosslinked, middle of chain) [periplasm] | several | - | WP_089522112.1 or WP_089522772.1 or WP_089525511.1 | -
Murein crosslinking transpeptidase 1A:(A2pm->D-ala) (periplasm) | Two linked disacharide pentapeptide murein units (uncrosslinked, middle of chain) → D-Alanine + Two disacharide linked murein units, pentapeptide crosslinked tetrapeptide (A2pm->D-ala) (middle of chain) | periplasm | - | WP_089522112.1 or WP_089523236.1 | -
Murein D,D-carboxypeptidase (murein5px4p) (periplasm) | H2O + Two disacharide linked murein units, pentapeptide crosslinked tetrapeptide (A2pm->D-ala) (middle of chain) → D-Alanine + Two disacharide linked murein units, tetrapeptide corsslinked tetrapeptide (A2pm->D-ala) (middle of chain) | periplasm | 3.4.16.4 | WP_089524618.1 or WP_089525422.1 | -
Murein crosslinking transpeptidase 1B:(A2pm->A2pm) (periplasm) | Two linked disacharide pentapeptide murein units (uncrosslinked, middle of chain) → D-Alanyl-D-alanine + Two disacharide linked murein units, pentapeptide corsslinked tripeptide (A2pm->A2pm) (middle of chain) | periplasm | - | WP_089522112.1 or WP_089523236.1 | -
Murein L,D-carboxypeptidase (murein5px3p) (periplasm) | H2O + Two disacharide linked murein units, pentapeptide corsslinked tripeptide (A2pm->A2pm) (middle of chain) → D-Alanyl-D-alanine + Two disacharide linked murein units, tripeptide crosslinked tripeptide (A2pm->A2pm) (middle of chain) | periplasm | 3.4.17.13 | - | -
Murein D,D-carboxypeptidase (murein5p5p) (periplasm) | H2O + Two linked disacharide pentapeptide murein units (uncrosslinked, middle of chain) → D-Alanine + Two linked disacharide pentapeptide and tetrapeptide murein units (uncrosslinked, middle of chain) | periplasm | 3.4.16.4 | WP_089524618.1 or WP_089525422.1 | -
Murein D,D-carboxypeptidase (murein5p4p) (periplasm) | H2O + Two linked disacharide pentapeptide and tetrapeptide murein units (uncrosslinked, middle of chain) → D-Alanine + Two linked disacharide tetrapeptide murein units (uncrosslinked, middle of chain) | periplasm | 3.4.16.4 | WP_089524618.1 or WP_089525422.1 | -
Murein polymerizing transglycosylase 2 (three linked units) | Undecaprenyl-diphospho-N-acetylmuramoyl-(N-acetylglucosamine)-L-ala-D-glu-meso-2,6-diaminopimeloyl-D-ala-D-ala [cytosol] + Two linked disacharide pentapeptide murein units (uncrosslinked, middle of chain) [periplasm] → H+ [cytosol] + Undecaprenyl diphosphate [cytosol] + Three linked disacharide pentapeptide murein units (uncrosslinked, middle of chain) [periplasm] | several | - | WP_089522112.1 | -
Murein crosslinking transpeptidase 1A:(A2pm->D-ala) (periplasm) | Three linked disacharide pentapeptide murein units (uncrosslinked, middle of chain) → 2 D-Alanine + Three disacharide linked murein units (pentapeptide crosslinked tetrapeptide (A2pm->D-ala) tetrapeptide corsslinked tetrapeptide (A2pm->D-ala)) (middle of chain) | periplasm | - | WP_089522112.1 or WP_089523236.1 | -
Murein D,D-carboxypeptidase (murein5px4px4p) (periplasm) | H2O + Three disacharide linked murein units (pentapeptide crosslinked tetrapeptide (A2pm->D-ala) tetrapeptide corsslinked tetrapeptide (A2pm->D-ala)) (middle of chain) → D-Alanine + Three disacharide linked murein units (tetrapeptide crosslinked tetrapeptide (A2pm->D-ala) & tetrapeptide corsslinked tetrapeptide (A2pm->D-ala)) (middle of chain) | periplasm | 3.4.16.4 | WP_089524618.1 or WP_089525422.1 | -